Pyridoxal phosphate biosynthesis in Flocculibacter collagenilyticus SM1988

Genome GCF_016469335.1 (Gammaproteobacteria); 4 of 8 orthologous groups present.

- dxs, Deoxyxylulose-5-phosphate synthase (COG1154; EC 2.2.1.7): HUU81_RS11415 (WP_199609076.1, 628 aa)
  D-glyceraldehyde 3-phosphate + pyruvate + H(+) = 1-deoxy-D-xylulose 5-phosphate + CO2
- pdxA, 4-hydroxy-L-threonine phosphate dehydrogenase PdxA (COG1995; EC 1.1.1.262): HUU81_RS03150 (WP_199610826.1, 329 aa)
  4-(phosphooxy)-L-threonine + NAD(+) = 3-amino-2-oxopropyl phosphate + CO2 + NADH
- pdxJ, Pyridoxine 5'-phosphate synthase PdxJ (COG0854; EC 2.6.99.2): HUU81_RS14120 (WP_199609569.1, 243 aa)
  3-amino-2-oxopropyl phosphate + 1-deoxy-D-xylulose 5-phosphate = pyridoxine 5'-phosphate + phosphate + 2 H2O + H(+)
- pdxH, Pyridoxine/pyridoxamine 5'-phosphate oxidase (COG0259; EC 1.4.3.5): HUU81_RS11775 (WP_199612045.1, 212 aa)
  (1) pyridoxamine 5'-phosphate + O2 + H2O = pyridoxal 5'-phosphate + H2O2 + NH4(+). (2) pyridoxine 5'-phosphate + O2 = pyridoxal 5'-phosphate + H2O2
Not found in this genome: PdxB (COG1052), pdxK (COG2240), SNZ1 (COG0214), SNZ2 (COG0311)
